Organism: Bifidobacterium tsurumiense. Proteins placed by automatic annotation (unreviewed entries).

Sub-pathway: L-valine from pyruvate
Step 1 of 4: acetolactate synthase (EC 2.2.1.6). Genes: BITS_0536 (A0A087EKA1), BITS_0537 (A0A087EKA2)
  2 pyruvate + H(+) = (2S)-2-acetolactate + CO2 [RHEA:25249]
Step 2 of 4: ketol-acid reductoisomerase (NADP(+)) (EC 1.1.1.86); ketol-acid reductoisomerase [NAD(P)(+)] (EC 1.1.1.383). Genes: ilvC (BITS_0279, A0A087ECU2)
  (2R)-2,3-dihydroxy-3-methylbutanoate + NADP(+) = (2S)-2-acetolactate + NADPH + H(+) [RHEA:22068]
  (2R,3R)-2,3-dihydroxy-3-methylpentanoate + NADP(+) = (S)-2-ethyl-2-hydroxy-3-oxobutanoate + NADPH + H(+) [RHEA:13493]
Step 3 of 4: dihydroxy-acid dehydratase (EC 4.2.1.9). Genes: ilvD (BITS_1258, A0A087EFL8)
  (2R)-2,3-dihydroxy-3-methylbutanoate = 3-methyl-2-oxobutanoate + H2O [RHEA:24809]
  (2R,3R)-2,3-dihydroxy-3-methylpentanoate = (S)-3-methyl-2-oxopentanoate + H2O [RHEA:27694]
Step 4 of 4: branched-chain-amino-acid transaminase (EC 2.6.1.42). Genes: BITS_1119 (A0A087EDX6)
  L-leucine + 2-oxoglutarate = 4-methyl-2-oxopentanoate + L-glutamate [RHEA:18321]
  L-valine + 2-oxoglutarate = 3-methyl-2-oxobutanoate + L-glutamate [RHEA:24813]
  L-isoleucine + 2-oxoglutarate = (S)-3-methyl-2-oxopentanoate + L-glutamate [RHEA:24801]

Pathway: L-valine biosynthesis (amino-acid biosynthesis) in Bifidobacterium tsurumiense.
